MapMan bin: Photosynthesis > photorespiration > serine hydroxymethyltransferase (SHM)
Species: Lolium perenne
Database: MapMan bin assignment (PLAZA 5.0)
Identifier: 1.3.5
Parent bin: Photosynthesis > photorespiration

Genes assigned to this bin (4):
V3.Lp_chr3_0G20702, V3.Lp_chr3_0G24862, V3.Lp_chr4_0G16226, V3.Lp_chr4_0G5864
